MapMan bin: Chromatin organisation > DNA methylation > RNA-directed DNA methylation (RdDM) pathway > regulatory protein (IDN/IDP)
Species: Malus domestica
Database: MapMan bin assignment (PLAZA 5.0)
Identifier: 12.5.1.4
Parent bin: Chromatin organisation > DNA methylation > RNA-directed DNA methylation (RdDM) pathway

Genes assigned to this bin (6):
- MD00G1012600
- MD01G1135500
- MD07G1200200
- MD09G1224300
- MD17G1221900
- MD17G1222100
